Organism: Antarcticibacterium arcticum. Proteins placed by automatic annotation (unreviewed entries).

Sub-pathway: glutathione from L-cysteine and L-glutamate
Step 2 of 2: glutathione synthase (EC 6.3.2.3). Genes: gshB (FK178_04515, A0A5B8YJK5)
  gamma-L-glutamyl-L-cysteine + glycine + ATP = glutathione + ADP + phosphate + H(+) [RHEA:13557]

Pathway: glutathione biosynthesis (sulfur metabolism) in Antarcticibacterium arcticum.
